Organism: Aquitalea aquatica. Proteins placed by automatic annotation (unreviewed entries).

Sub-pathway: protein N(6)-(lipoyl)lysine from octanoyl-[acyl-carrier-protein]
Step 1 of 2: lipoyl(octanoyl) transferase (EC 2.3.1.181). Genes: lipB (H2Z84_12995, A0A838YFB0)
  octanoyl-[ACP] + L-lysyl-[protein] = N(6)-octanoyl-L-lysyl-[protein] + holo-[ACP] + H(+) [RHEA:17665]
Step 2 of 2: lipoyl synthase (EC 2.8.1.8). Genes: lipA (H2Z84_12990, A0A838Y1I8)
  [[Fe-S] cluster scaffold protein carrying a second [4Fe-4S](2+) cluster] + N(6)-octanoyl-L-lysyl-[protein] + 2 oxidized [2Fe-2S]-[ferredoxin] + 2 S-adenosyl-L-methionine + 4 H(+) = [[Fe-S] cluster scaffold protein] + N(6)-[(R)-dihydrolipoyl]-L-lysyl-[protein] + 4 Fe(3+) + 2 hydrogen sulfide + 2 5'-deoxyadenosine + 2 L-methionine + 2 reduced [2Fe-2S]-[ferredoxin] [RHEA:16585]

Pathway: protein lipoylation via endogenous pathway (protein modification) in Aquitalea aquatica.
